Reactions with no subsystem in Photorhabdus thracensis (part 1 of 2)
Subsystem of KBase model GCF_001010285.1, a genome-scale metabolic model of Photorhabdus thracensis. It holds 215 reactions and 190 genes.

- ATP + CoA + fa6 → PPi + AMP + fa6coa in the cytosol. FACOAL160(ISO) (EC 6.2.1.3), encoded by VY86_RS14830 and VY86_RS10480 and VY86_RS04130 and VY86_RS20285 and VY86_RS04135 and VY86_RS08980.
- fa6coa + 1-isohexadecanoyl-sn-glycerol 3-phosphate → CoA + H+ + 1,2-diisohexadecanoyl-sn-glycerol 3-phosphate in the cytosol. isohexadecanoyl-1-acylglycerol-3-phosphate O-acyltransferase (EC 2.3.1.51), encoded by VY86_RS07235 and VY86_RS13710.
- CTP + 1,2-diisohexadecanoyl-sn-glycerol 3-phosphate ⇌ PPi + H+ + CDP-1,2-diisohexadecanoylglycerol in the cytosol. isohexadecanoyl-phosphatidate cytidylyltransferase (EC 2.7.7.41), encoded by VY86_RS07230 and VY86_RS04400.
- L-Serine + CDP-1,2-diisohexadecanoylglycerol → CMP + 2 H+ + Diisohexadecanoylphosphatidylserine in the cytosol. isohexadecanoyl-CDPdiacylglycerol-serine O-phosphatidyltransferase (EC 2.7.8.8), encoded by VY86_RS01455.
- 2 H+ + Diisohexadecanoylphosphatidylserine ⇌ CO2 + Diisohexadecanoylphosphatidylethanolamine in the cytosol. isohexadecanoyl-phosphatidylserine decarboxylase (EC 4.1.1.65), encoded by VY86_RS06340.
- Glycerol-3-phosphate + CDP-1,2-diisohexadecanoylglycerol ⇌ CMP + Diisohexadecanoylphosphatidylglycerophosphate in the cytosol. isohexadecanoyl-CDPdiacylglycerol:sn-glycerol-3-phosphate 3-phosphatidyltransferase (EC 2.7.8.5), encoded by VY86_RS03965 and VY86_RS07240 and VY86_RS20815.
- H2O + Diisohexadecanoylphosphatidylglycerophosphate → Phosphate + H+ + Diisohexadecanoylphosphatidylglycerol in the cytosol. isohexadecanoyl-Phosphatidylglycerophosphate phosphohydrolase (EC 3.1.3.27), encoded by VY86_RS02445 or VY86_RS23705.
- 2 Diisohexadecanoylphosphatidylglycerol ⇌ Glycerol + Isohexadecanoylcardiolipin (B. subtilis) in the cytosol. isohexadecanoyl-cardiolipin synthase, encoded by VY86_RS19005.
- 2 Phosphatidylglycerol dioctadecanoyl ⇌ Glycerol + Stearoylcardiolipin (B. subtilis) in the cytosol. stearoyl-cardiolipin synthase, encoded by VY86_RS19005.
- 2 Diisoheptadecanoylphosphatidylglycerol ⇌ Glycerol + Isoheptadecanoylcardiolipin (B. subtilis) in the cytosol. isoheptadecanoyl-cardiolipin synthase, encoded by VY86_RS19005.
- 2 Dianteisoheptadecanoylphosphatidylglycerol ⇌ Glycerol + Anteisoheptadecanoylcardiolipin (B. subtilis) in the cytosol. anteisoheptadecanoyl-cardiolipin synthase, encoded by VY86_RS19005.
- 2 Phosphatidylglycerol ditetradecanoyl ⇌ Glycerol + Myristoylcardiolipin (B. subtilis) in the cytosol. myristoyl-cardiolipin synthase, encoded by VY86_RS19005.
- 2 Diisopentadecanoylphosphatidylglycerol ⇌ Glycerol + Isopentadecanoylcardiolipin (B. subtilis) in the cytosol. isopentadecanoyl-cardiolipin synthase, encoded by VY86_RS19005.
- 2 Phosphatidylglycerol dihexadecanoyl ⇌ Glycerol + Palmitoylcardiolipin (B. subtilis) in the cytosol. palmitoyl-cardiolipin synthase, encoded by VY86_RS19005.
- 2 Diisotetradecanoylphosphatidylglycerol ⇌ Glycerol + Isotetradecanoylcardiolipin (B. subtilis) in the cytosol. isotetradecanoyl-cardiolipin synthase, encoded by VY86_RS19005.
- 2 Dianteisopentadecanoylphosphatidylglycerol ⇌ Glycerol + Anteisopentadecanoylcardiolipin (B. subtilis) in the cytosol. anteisopentadecanoyl-cardiolipin synthase, encoded by VY86_RS19005.
- 35.5403 H2O + 40.1102 ATP + 0.00309647 NAD + 0.00309647 NADP + 0.00309647 CoA + 0.00309647 FAD + 0.00309647 Pyridoxal phosphate + 0.00309647 S-Adenosyl-L-methionine + 0.219088 L-Glutamate + 0.00309647 Heme + 0.00309647 Mn2+ + 0.50987 Glycine + 0.00309647 Zn2+ + 0.427934 L-Alanine + 0.135407 GTP + 0.285438 L-Lysine + 0.200831 L-Aspartate + 0.00309647 GSH + 0.00309647 Sulfate + 0.246697 L-Arginine + 0.0841036 CTP + 0.219088 L-Glutamine + 0.179456 L-Serine + 0.00309647 TPP + 0.00309647 Cu2+ + 0.127801 L-Methionine + 0.0908319 UTP + 0.00309647 Ca2+ + 0.0472019 L-Tryptophan + 0.154519 L-Phenylalanine + 0.120677 L-Tyrosine + 0.0761465 L-Cysteine + 0.00309647 Tetrahydrofolate + 0.00309647 Cl- + 0.375389 L-Leucine + 0.0179122 dATP + 0.00309647 Putrescine + 0.0792636 L-Histidine + 0.184355 L-Proline + 0.200831 L-Asparagine + 0.00309647 Co2+ + 0.352233 L-Valine + 0.211073 L-Threonine + 0.00309647 Calomide + 0.00309647 10-Formyltetrahydrofolate + 0.00309647 K+ + 0.00309647 Riboflavin + 0.0141311 dGTP + 0.00309647 Mg + 0.00309647 Spermidine + 0.241799 L-Isoleucine + 0.00309647 5-Methyltetrahydrofolate + 0.0141311 dCTP + 0.0179122 TTP + 0.00309647 Siroheme + 0.0250106 Bactoprenyl diphosphate + 0.00309647 Fe2+ + 0.00309647 fe3 + 0.00309647 ACP + 0.00309647 2-Demethylmenaquinone 8 + 0.0250106 core oligosaccharide lipid A + 0.00309647 Menaquinone 8 + 0.010648 phosphatidylethanolamine dioctadecanoyl + 0.010648 Phosphatidylglycerol dioctadecanoyl + 0.00309647 Ubiquinone-8 + 0.0250106 Peptidoglycan polymer (n subunits) + 0.010648 Diisoheptadecanoylphosphatidylethanolamine + 0.010648 Dianteisoheptadecanoylphosphatidylethanolamine + 0.010648 Diisoheptadecanoylphosphatidylglycerol + 0.010648 Dianteisoheptadecanoylphosphatidylglycerol + 0.010648 Stearoylcardiolipin (B. subtilis) + 0.010648 Isoheptadecanoylcardiolipin (B. subtilis) + 0.010648 Anteisoheptadecanoylcardiolipin (B. subtilis) + Protein biosynthesis + DNA replication + RNA transcription → 40 ADP + 39.9969 Phosphate + 0.484605 PPi + 40 H+ + 0.00309647 Dimethylbenzimidazole + 0.00309647 Cobinamide + Biomass + 0.00309647 apo-ACP + 0.0250106 Peptidoglycan polymer (n-1 subunits) in the cytosol. GramNegativeBiomass auto biomass, no gene assigned.
- Undecaprenyl-diphospho-N-acetylmuramoyl--N-acetylglucosamine-L-ala-D-glu-meso-2-6-diaminopimeloyl-D-ala-D-ala + Peptidoglycan polymer (n-1 subunits) ⇌ Bactoprenyl diphosphate + Peptidoglycan polymer (n subunits) in the cytosol. Peptidoglycan subunit synthesis, encoded by VY86_RS03765 and VY86_RS08375.
- ATP + 1,2-Diisohexadecanoyl-sn-glycerol ⇌ ADP + 1,2-diisohexadecanoyl-sn-glycerol 3-phosphate in the cytosol. isohexadecanoyl-Diacylglycerol kinase (EC 2.7.1.107), encoded by VY86_RS05585.
- Glycerol-3-phosphate + fa6coa → CoA + 1-isohexadecanoyl-sn-glycerol 3-phosphate in the cytosol. isohexadecanoyl-glycerol-3-phosphate O-acyltransferase (EC 2.3.1.15), encoded by VY86_RS05580 or (VY86_RS17130 and VY86_RS13530).
- CoA + 2 H+ + 14-methyl-pentadecanoyl-ACP ⇌ fa6coa + ACP in the cytosol. 14-methyl-pentadecanoyl-ACP:[acyl-carrier-protein] transferase (EC 2.3.1.0), encoded by VY86_RS21725 and VY86_RS14235 and VY86_RS17140 and VY86_RS21760.
- CoA + Myristoyl-ACP ⇌ Myristoyl-CoA + ACP in the cytosol. [Acyl-carrier-protein] acetyltransferase, encoded by VY86_RS21725 and VY86_RS14235 and VY86_RS17140 and VY86_RS21760.
- Glycerol-3-phosphate + Myristoyl-CoA → CoA + 1-tetradecanoyl-sn-glycerol 3-phosphate in the cytosol. myristoyl-glycerol-3-phosphate O-acyltransferase (EC 2.3.1.15), encoded by VY86_RS05580 or (VY86_RS17130 and VY86_RS13530).
- H+ + Myristoyl-CoA + 1-tetradecanoyl-sn-glycerol 3-phosphate → CoA + 1,2-ditetradecanoyl-sn-glycerol 3-phosphate in the cytosol. myristoyl-1-acylglycerol-3-phosphate O-acyltransferase (EC 2.3.1.51), encoded by VY86_RS07235 and VY86_RS13710.
- CoA + H+ + Octodecanoyl-ACP ⇌ strcoa + ACP in the cytosol. stearyl-ACP:[acyl-carrier-protein] transferase (EC 2.3.1.3), encoded by VY86_RS21725 and VY86_RS14235 and VY86_RS17140 and VY86_RS21760.
- H+ + strcoa + 1-octadecanoyl-sn-glycerol 3-phosphate → CoA + 1,2-dioctadecanoyl-sn-glycerol 3-phosphate in the cytosol. stearoyl-1-acylglycerol-3-phosphate O-acyltransferase (EC 2.3.1.51), encoded by VY86_RS07235 and VY86_RS13710.
- CoA + 2 H+ + 13-methyl-tetra-decanoyl-ACP ⇌ fa3coa + ACP in the cytosol. 13-methyl-tetra-decanoyl-ACP:[acyl-carrier-protein] transferase (EC 2.3.1.0), encoded by VY86_RS21725 and VY86_RS14235 and VY86_RS17140 and VY86_RS21760.
- Glycerol-3-phosphate + fa3coa → CoA + 1-isopentadecanoyl-sn-glycerol 3-phosphate in the cytosol. isopentadecanoyl-glycerol-3-phosphate O-acyltransferase (EC 2.3.1.15), encoded by VY86_RS05580 or (VY86_RS17130 and VY86_RS13530).
- fa3coa + 1-isopentadecanoyl-sn-glycerol 3-phosphate → CoA + H+ + 1,2-diisopentadecanoyl-sn-glycerol 3-phosphate in the cytosol. isopentadecanoyl-1-acylglycerol-3-phosphate O-acyltransferase (EC 2.3.1.51), encoded by VY86_RS07235 and VY86_RS13710.
- ATP + 1,2-Diisopentadecanoyl-sn-glycerol ⇌ ADP + 1,2-diisopentadecanoyl-sn-glycerol 3-phosphate in the cytosol. isopentadecanoyl-Diacylglycerol kinase (EC 2.7.1.107), encoded by VY86_RS05585.
- CTP + 1,2-diisopentadecanoyl-sn-glycerol 3-phosphate ⇌ PPi + H+ + CDP-1,2-diisopentadecanoylglycerol in the cytosol. isopentadecanoyl-phosphatidate cytidylyltransferase (EC 2.7.7.41), encoded by VY86_RS07230 and VY86_RS04400.
- Glycerol-3-phosphate + CDP-1,2-diisopentadecanoylglycerol ⇌ CMP + Diisopentadecanoylphosphatidylglycerophosphate in the cytosol. isopentadecanoyl-CDPdiacylglycerol:sn-glycerol-3-phosphate 3-phosphatidyltransferase (EC 2.7.8.5), encoded by VY86_RS03965 and VY86_RS07240 and VY86_RS20815.
- H2O + Diisopentadecanoylphosphatidylglycerophosphate → Phosphate + H+ + Diisopentadecanoylphosphatidylglycerol in the cytosol. isopentadecanoyl-Phosphatidylglycerophosphate phosphohydrolase (EC 3.1.3.27), encoded by VY86_RS02445 or VY86_RS23705.
- L-Serine + CDP-1,2-diisopentadecanoylglycerol → CMP + 2 H+ + Diisopentadecanoylphosphatidylserine in the cytosol. isopentadecanoyl-CDPdiacylglycerol-serine O-phosphatidyltransferase (EC 2.7.8.8), encoded by VY86_RS01455.
- 2 H+ + Diisopentadecanoylphosphatidylserine ⇌ CO2 + Diisopentadecanoylphosphatidylethanolamine in the cytosol. isopentadecanoyl-phosphatidylserine decarboxylase (EC 4.1.1.65), encoded by VY86_RS06340.
- 2-Methylbutyryl-CoA + ACP ⇌ CoA + H+ + 2-methylbutyryl-ACP in the cytosol. 2-methylbutanoyl-CoA:[acyl-carrier-protein] transferase (EC 2.3.1.0), encoded by VY86_RS21725 and VY86_RS14235 and VY86_RS17140 and VY86_RS21760.
- Malonyl-acyl-carrierprotein- + 2-methylbutyryl-ACP → CO2 + ACP + 4-methyl-3-oxo-hexanoyl-ACP in the cytosol. 4-methyl-3-oxo-hexanoyl-ACP:malonyl-[acyl-carrier-protein] C-acyltransferase (decarboxylating) (EC 2.3.1.0), encoded by VY86_RS17155 and VY86_RS17135 and VY86_RS06670 and VY86_RS11250 and VY86_RS11255.
- Isobutyryl-CoA + ACP ⇌ CoA + H+ + isobutyryl-ACP in the cytosol. 2-methylpropionyl-CoA:[acyl-carrier-protein] transferase (EC 2.3.1.0), encoded by VY86_RS21725 and VY86_RS14235 and VY86_RS17140 and VY86_RS21760.
- Malonyl-acyl-carrierprotein- + isobutyryl-ACP → CO2 + ACP + 4-methyl-3-oxo-pentanoyl-ACP in the cytosol. 2-methylpropionyl-ACP:malonyl-[acyl-carrier-protein] C-acyltransferase (decarboxylating) (EC 2.3.1.0), encoded by VY86_RS17155 and VY86_RS17135 and VY86_RS06670 and VY86_RS11250 and VY86_RS11255.
- CoA + 2 H+ + 14-methyl-hexa-decanoyl-ACP ⇌ fa12coa + ACP in the cytosol. 14-methyl-hexa-decanoyl-ACP:[acyl-carrier-protein] transferase (EC 2.3.1.0), encoded by VY86_RS21725 and VY86_RS14235 and VY86_RS17140 and VY86_RS21760.
- fa12coa + 1-anteisoheptadecanoyl-sn-glycerol 3-phosphate → CoA + H+ + 1,2-dianteisoheptadecanoyl-sn-glycerol 3-phosphate in the cytosol. anteisoheptadecanoyl-1-acylglycerol-3-phosphate O-acyltransferase (EC 2.3.1.51), encoded by VY86_RS07235 and VY86_RS13710.
- ATP + 1,2-Dianteisoheptadecanoyl-sn-glycerol ⇌ ADP + 1,2-dianteisoheptadecanoyl-sn-glycerol 3-phosphate in the cytosol. anteisoheptadecanoyl-Diacylglycerol kinase (EC 2.7.1.107), encoded by VY86_RS05585.
- CTP + 1,2-dianteisoheptadecanoyl-sn-glycerol 3-phosphate ⇌ PPi + H+ + CDP-1,2-dianteisoheptadecanoylglycerol in the cytosol. anteisoheptadecanoyl-phosphatidate cytidylyltransferase (EC 2.7.7.41), encoded by VY86_RS07230 and VY86_RS04400.
- L-Serine + CDP-1,2-dianteisoheptadecanoylglycerol → CMP + 2 H+ + Dianteisoheptadecanoylphosphatidylserine in the cytosol. anteisoheptadecanoyl-CDPdiacylglycerol-serine O-phosphatidyltransferase (EC 2.7.8.8), encoded by VY86_RS01455.
- 2 H+ + Dianteisoheptadecanoylphosphatidylserine ⇌ CO2 + Dianteisoheptadecanoylphosphatidylethanolamine in the cytosol. anteisoheptadecanoyl-phosphatidylserine decarboxylase (EC 4.1.1.65), encoded by VY86_RS06340.
- Glycerol-3-phosphate + CDP-1,2-dianteisoheptadecanoylglycerol ⇌ CMP + Dianteisoheptadecanoylphosphatidylglycerophosphate in the cytosol. anteisoheptadecanoyl-CDPdiacylglycerol:sn-glycerol-3-phosphate 3-phosphatidyltransferase (EC 2.7.8.5), encoded by VY86_RS03965 and VY86_RS07240 and VY86_RS20815.
- H2O + Dianteisoheptadecanoylphosphatidylglycerophosphate → Phosphate + H+ + Dianteisoheptadecanoylphosphatidylglycerol in the cytosol. anteisoheptadecanoyl-Phosphatidylglycerophosphate phosphohydrolase (EC 3.1.3.27), encoded by VY86_RS02445 or VY86_RS23705.
- Glycerol-3-phosphate + fa12coa → CoA + 1-anteisoheptadecanoyl-sn-glycerol 3-phosphate in the cytosol. anteisoheptadecanoyl-glycerol-3-phosphate O-acyltransferase (EC 2.3.1.15), encoded by VY86_RS05580 or (VY86_RS17130 and VY86_RS13530).
- CoA + 2 H+ + 12-methyl-tetra-decanoyl-ACP ⇌ fa4coa + ACP in the cytosol. 12-methyl-tetra-decanoyl-ACP:[acyl-carrier-protein] transferase (EC 2.3.1.0), encoded by VY86_RS21725 and VY86_RS14235 and VY86_RS17140 and VY86_RS21760.
- Glycerol-3-phosphate + fa4coa → CoA + 1-anteisopentadecanoyl-sn-glycerol 3-phosphate in the cytosol. anteisopentadecanoyl-glycerol-3-phosphate O-acyltransferase (EC 2.3.1.15), encoded by VY86_RS05580 or (VY86_RS17130 and VY86_RS13530).
- fa4coa + 1-anteisopentadecanoyl-sn-glycerol 3-phosphate → CoA + H+ + 1,2-dianteisopentadecanoyl-sn-glycerol 3-phosphate in the cytosol. anteisopentadecanoyl-1-acylglycerol-3-phosphate O-acyltransferase (EC 2.3.1.51), encoded by VY86_RS07235 and VY86_RS13710.
- CTP + 1,2-dianteisopentadecanoyl-sn-glycerol 3-phosphate ⇌ PPi + H+ + CDP-1,2-dianteisopentadecanoylglycerol in the cytosol. anteisopentadecanoyl-phosphatidate cytidylyltransferase (EC 2.7.7.41), encoded by VY86_RS07230 and VY86_RS04400.
- L-Serine + CDP-1,2-dianteisopentadecanoylglycerol → CMP + 2 H+ + Dianteisopentadecanoylphosphatidylserine in the cytosol. anteisopentadecanoyl-CDPdiacylglycerol-serine O-phosphatidyltransferase (EC 2.7.8.8), encoded by VY86_RS01455.
- 2 H+ + Dianteisopentadecanoylphosphatidylserine ⇌ CO2 + Dianteisopentadecanoylphosphatidylethanolamine in the cytosol. anteisopentadecanoyl-phosphatidylserine decarboxylase (EC 4.1.1.65), encoded by VY86_RS06340.
- Glycerol-3-phosphate + CDP-1,2-dianteisopentadecanoylglycerol ⇌ CMP + Dianteisopentadecanoylphosphatidylglycerophosphate in the cytosol. anteisopentadecanoyl-CDPdiacylglycerol:sn-glycerol-3-phosphate 3-phosphatidyltransferase (EC 2.7.8.5), encoded by VY86_RS20815 and VY86_RS07240 and VY86_RS03965.
- H2O + Dianteisopentadecanoylphosphatidylglycerophosphate → Phosphate + H+ + Dianteisopentadecanoylphosphatidylglycerol in the cytosol. anteisopentadecanoyl-Phosphatidylglycerophosphate phosphohydrolase (EC 3.1.3.27), encoded by VY86_RS02445 or VY86_RS23705.
- ATP + 1,2-Dianteisopentadecanoyl-sn-glycerol ⇌ ADP + 1,2-dianteisopentadecanoyl-sn-glycerol 3-phosphate in the cytosol. anteisopentadecanoyl-Diacylglycerol kinase (EC 2.7.1.107), encoded by VY86_RS05585.
- CoA + 2 H+ + 12-methyl-tridecanoyl-ACP ⇌ fa1coa + ACP in the cytosol. 12-methyl-tridecanoyl-ACP:[acyl-carrier-protein] transferase (EC 2.3.1.0), encoded by VY86_RS21725 and VY86_RS14235 and VY86_RS17140 and VY86_RS21760.
- fa1coa + 1-isotetradecanoyl-sn-glycerol 3-phosphate → CoA + H+ + 1,2-diisotetradecanoyl-sn-glycerol 3-phosphate in the cytosol. isotetradecanoyl-1-acylglycerol-3-phosphate O-acyltransferase (EC 2.3.1.51), encoded by VY86_RS07235 and VY86_RS13710.
- CTP + 1,2-diisotetradecanoyl-sn-glycerol 3-phosphate ⇌ PPi + H+ + CDP-1,2-diisotetradecanoylglycerol in the cytosol. isotetradecanoyl-phosphatidate cytidylyltransferase (EC 2.7.7.41), encoded by VY86_RS07230 and VY86_RS04400.
- L-Serine + CDP-1,2-diisotetradecanoylglycerol → CMP + 2 H+ + Diisotetradecanoylphosphatidylserine in the cytosol. isotetradecanoyl-CDPdiacylglycerol-serine O-phosphatidyltransferase (EC 2.7.8.8), encoded by VY86_RS01455.
- 2 H+ + Diisotetradecanoylphosphatidylserine ⇌ CO2 + Diisotetradecanoylphosphatidylethanolamine in the cytosol. isotetradecanoyl-phosphatidylserine decarboxylase (EC 4.1.1.65), encoded by VY86_RS06340.
- Glycerol-3-phosphate + CDP-1,2-diisotetradecanoylglycerol ⇌ CMP + Diisotetradecanoylphosphatidylglycerophosphate in the cytosol. isotetradecanoyl-CDPdiacylglycerol:sn-glycerol-3-phosphate 3-phosphatidyltransferase (EC 2.7.8.5), encoded by VY86_RS03965 and VY86_RS07240 and VY86_RS20815.
- H2O + Diisotetradecanoylphosphatidylglycerophosphate → Phosphate + H+ + Diisotetradecanoylphosphatidylglycerol in the cytosol. isotetradecanoyl-Phosphatidylglycerophosphate phosphohydrolase (EC 3.1.3.27), encoded by VY86_RS02445 or VY86_RS23705.
- ATP + 1,2-Diisotetradecanoyl-sn-glycerol ⇌ ADP + 1,2-diisotetradecanoyl-sn-glycerol 3-phosphate in the cytosol. isotetradecanoyl-Diacylglycerol kinase (EC 2.7.1.107), encoded by VY86_RS05585.
- Glycerol-3-phosphate + fa1coa → CoA + 1-isotetradecanoyl-sn-glycerol 3-phosphate in the cytosol. isotetradecanoyl-glycerol-3-phosphate O-acyltransferase (EC 2.3.1.15), encoded by VY86_RS05580 or (VY86_RS17130 and VY86_RS13530).
- CoA + 2 H+ + 15-methyl-hexa-decanoyl-ACP ⇌ fa11coa + ACP in the cytosol. 15-methyl-hexa-decanoyl-ACP:[acyl-carrier-protein] transferase (EC 2.3.1.0), encoded by VY86_RS21725 and VY86_RS14235 and VY86_RS17140 and VY86_RS21760.
- Glycerol-3-phosphate + fa11coa → CoA + 1-isoheptadecanoyl-sn-glycerol 3-phosphate in the cytosol. isoheptadecanoyl-glycerol-3-phosphate O-acyltransferase (EC 2.3.1.15), encoded by VY86_RS05580 or (VY86_RS17130 and VY86_RS13530).
- fa11coa + 1-isoheptadecanoyl-sn-glycerol 3-phosphate → CoA + H+ + 1,2-diisoheptadecanoyl-sn-glycerol 3-phosphate in the cytosol. isoheptadecanoyl-1-acylglycerol-3-phosphate O-acyltransferase (EC 2.3.1.51), encoded by VY86_RS07235 and VY86_RS13710.
- ATP + 1,2-Diisoheptadecanoyl-sn-glycerol ⇌ ADP + 1,2-diisoheptadecanoyl-sn-glycerol 3-phosphate in the cytosol. isoheptadecanoyl-Diacylglycerol kinase (EC 2.7.1.107), encoded by VY86_RS05585.
- CTP + 1,2-diisoheptadecanoyl-sn-glycerol 3-phosphate ⇌ PPi + H+ + CDP-1,2-diisoheptadecanoylglycerol in the cytosol. isoheptadecanoyl-phosphatidate cytidylyltransferase (EC 2.7.7.41), encoded by VY86_RS07230 and VY86_RS04400.
- L-Serine + CDP-1,2-diisoheptadecanoylglycerol → CMP + 2 H+ + Diisoheptadecanoylphosphatidylserine in the cytosol. isoheptadecanoyl-CDPdiacylglycerol-serine O-phosphatidyltransferase (EC 2.7.8.8), encoded by VY86_RS01455.
- 2 H+ + Diisoheptadecanoylphosphatidylserine ⇌ CO2 + Diisoheptadecanoylphosphatidylethanolamine in the cytosol. isoheptadecanoyl-phosphatidylserine decarboxylase (EC 4.1.1.65), encoded by VY86_RS06340.
- Glycerol-3-phosphate + CDP-1,2-diisoheptadecanoylglycerol ⇌ CMP + Diisoheptadecanoylphosphatidylglycerophosphate in the cytosol. isoheptadecanoyl-CDPdiacylglycerol:sn-glycerol-3-phosphate 3-phosphatidyltransferase (EC 2.7.8.5), encoded by VY86_RS03965 and VY86_RS07240 and VY86_RS20815.
- H2O + Diisoheptadecanoylphosphatidylglycerophosphate → Phosphate + H+ + Diisoheptadecanoylphosphatidylglycerol in the cytosol. isoheptadecanoyl-Phosphatidylglycerophosphate phosphohydrolase (EC 3.1.3.27), encoded by VY86_RS02445 or VY86_RS23705.
- Isovaleryl-CoA + ACP ⇌ CoA + H+ + isovaleryl-ACP in the cytosol. 3-methylbutanoyl-CoA:[acyl-carrier-protein] transferase (EC 2.3.1.0), encoded by VY86_RS21725 and VY86_RS14235 and VY86_RS17140 and VY86_RS21760.
- Malonyl-acyl-carrierprotein- + isovaleryl-ACP → CO2 + ACP + 5-methyl-3-oxo-hexanoyl-ACP in the cytosol. 3-methylbutanoyl-ACP:malonyl-[acyl-carrier-protein] C-acyltransferase (decarboxylating) (EC 2.3.1.0), encoded by VY86_RS17155 and VY86_RS17135 and VY86_RS06670 and VY86_RS11250 and VY86_RS11255.
- NADPH + H+ + 5-methyl-3-oxo-hexanoyl-ACP ⇌ NADP + 5-methyl-3-hydroxy-hexanoyl-ACP in the cytosol. 5-methyl-3-oxo-hexanoyl-ACP:NADP+ oxidoreductase (EC 1.1.1.0), encoded by VY86_RS06680 and VY86_RS17145 and VY86_RS15365.
- 5-methyl-3-hydroxy-hexanoyl-ACP → H2O + 5-methyl-trans-hex-2-enoyl-ACP in the cytosol. 5-methyl-3-hydroxy-hexanoyl-ACP hydro-lyase (EC 4.2.1.0), no gene assigned.
- NADH + H+ + 5-methyl-trans-hex-2-enoyl-ACP → NAD + 5-methyl-hexanoyl-ACP in the cytosol. 5-methyl-trans-hex-2-enoyl-ACP:NAD+ oxidoreductase (A-specific) (EC 1.3.1.0), encoded by VY86_RS19540 and VY86_RS18590.
- Malonyl-acyl-carrierprotein- + 5-methyl-hexanoyl-ACP → CO2 + ACP + 7-methyl-3-oxo-octanoyl-ACP in the cytosol. 5-methyl-hexanoyl-ACP:malonyl-[acyl-carrier-protein] C-acyltransferase (decarboxylating) (EC 2.3.1.0), encoded by VY86_RS17155 and VY86_RS17135 and VY86_RS06670 and VY86_RS11250 and VY86_RS11255.
- NADPH + H+ + 7-methyl-3-oxo-octanoyl-ACP ⇌ NADP + 7-methyl-3-hydroxy-octanoyl-ACP in the cytosol. 7-methyl-3-oxo-octanoyl-ACP:NADP+ oxidoreductase (EC 1.1.1.0), encoded by VY86_RS06680 and VY86_RS17145 and VY86_RS15365.
- 7-methyl-3-hydroxy-octanoyl-ACP → H2O + 7-methyl-trans-oct-2-enoyl-ACP in the cytosol. 7-methyl-3-hydroxy-octanoyl-ACP hydro-lyase (EC 4.2.1.0), no gene assigned.
- NADH + H+ + 7-methyl-trans-oct-2-enoyl-ACP → NAD + 7-methyl-octanoyl-ACP in the cytosol. 7-methyl-trans-oct-2-enoyl-ACP:NAD+ oxidoreductase (A-specific) (EC 1.3.1.0), encoded by VY86_RS19540 and VY86_RS18590.
- Malonyl-acyl-carrierprotein- + 7-methyl-octanoyl-ACP → CO2 + ACP + 9-methyl-3-oxo-decanoyl-ACP in the cytosol. 7-methyl-octanoyl-ACP:malonyl-[acyl-carrier-protein] C-acyltransferase (decarboxylating) (EC 2.3.1.0), encoded by VY86_RS17155 and VY86_RS17135 and VY86_RS06670 and VY86_RS11250 and VY86_RS11255.
- NADPH + H+ + 9-methyl-3-oxo-decanoyl-ACP ⇌ NADP + 9-methyl-3-hydroxy-decanoyl-ACP in the cytosol. 9-methyl-3-oxo-decanoyl-ACP:NADP+ oxidoreductase (EC 1.1.1.0), encoded by VY86_RS15365 and VY86_RS17145 and VY86_RS06680.
- 9-methyl-3-hydroxy-decanoyl-ACP → H2O + 9-methyl-trans-dec-2-enoyl-ACP in the cytosol. 9-methyl-3-hydroxy-decanoyl-ACP hydro-lyase (EC 4.2.1.0), no gene assigned.
- NADH + H+ + 9-methyl-trans-dec-2-enoyl-ACP → NAD + 9-methyl-decanoyl-ACP in the cytosol. 9-methyl-trans-dec-2-enoyl-ACP:NAD+ oxidoreductase (A-specific) (EC 1.3.1.0), encoded by VY86_RS19540 and VY86_RS18590.
- Malonyl-acyl-carrierprotein- + 9-methyl-decanoyl-ACP → CO2 + ACP + 11-methyl-3-oxo-dodecanoyl-ACP in the cytosol. 9-methyl-decanoyl-ACP:malonyl-[acyl-carrier-protein] C-acyltransferase (decarboxylating) (EC 2.3.1.0), encoded by VY86_RS17155 and VY86_RS17135 and VY86_RS06670 and VY86_RS11250 and VY86_RS11255.
- NADPH + H+ + 11-methyl-3-oxo-dodecanoyl-ACP ⇌ NADP + 11-methyl-3-hydroxy-dodecanoyl-ACP in the cytosol. 11-methyl-3-oxo-dodecanoyl-ACP:NADP+ oxidoreductase (EC 1.1.1.0), encoded by VY86_RS06680 and VY86_RS17145 and VY86_RS15365.
- 11-methyl-3-hydroxy-dodecanoyl-ACP → H2O + 11-methyl-trans-dodec-2-enoyl-ACP in the cytosol. 11-methyl-3-hydroxy-dodecanoyl-ACP hydro-lyase (EC 4.2.1.0), no gene assigned.
- NADH + H+ + 11-methyl-trans-dodec-2-enoyl-ACP → NAD + 11-methyl-dodecanoyl-ACP in the cytosol. 11-methyl-trans-dodec-2-enoyl-ACP:NAD+ oxidoreductase (A-specific) (EC 1.3.1.0), encoded by VY86_RS19540 and VY86_RS18590.
- Malonyl-acyl-carrierprotein- + 11-methyl-dodecanoyl-ACP → CO2 + ACP + 13-methyl-3-oxo-tetra-decanoyl-ACP in the cytosol. 11-methyl-dodecanoyl-ACP:malonyl-[acyl-carrier-protein] C-acyltransferase (decarboxylating) (EC 2.3.1.0), encoded by VY86_RS17155 and VY86_RS17135 and VY86_RS06670 and VY86_RS11250 and VY86_RS11255.
- NADPH + H+ + 13-methyl-3-oxo-tetra-decanoyl-ACP ⇌ NADP + 13-methyl-3-hydroxy-tetra-decanoyl-ACP in the cytosol. 13-methyl-3-oxo-tetra-decanoyl-ACP:NADP+ oxidoreductase (EC 1.1.1.0), encoded by VY86_RS15365 and VY86_RS17145 and VY86_RS06680.
- 13-methyl-3-hydroxy-tetra-decanoyl-ACP → H2O + 13-methyl-trans-tetra-dec-2-enoyl-ACP in the cytosol. 13-methyl-3-hydroxy-tetra-decanoyl-ACP hydro-lyase (EC 4.2.1.0), no gene assigned.
- NADH + H+ + 13-methyl-trans-tetra-dec-2-enoyl-ACP → NAD + 13-methyl-tetra-decanoyl-ACP in the cytosol. 13-methyl-trans-tetra-dec-2-enoyl-ACP:NAD+ oxidoreductase (A-specific) (EC 1.3.1.0), encoded by VY86_RS19540 and VY86_RS18590.
- Malonyl-acyl-carrierprotein- + 13-methyl-tetra-decanoyl-ACP → CO2 + ACP + 15-methyl-3-oxo-hexa-decanoyl-ACP in the cytosol. 13-methyl-tetra-decanoyl-ACP:malonyl-[acyl-carrier-protein] C-acyltransferase (decarboxylating) (EC 2.3.1.0), encoded by VY86_RS17155 and VY86_RS17135 and VY86_RS06670 and VY86_RS11250 and VY86_RS11255.
- NADPH + H+ + 15-methyl-3-oxo-hexa-decanoyl-ACP ⇌ NADP + 15-methyl-3-hydroxy-hexa-decanoyl-ACP in the cytosol. 15-methyl-3-oxo-hexa-decanoyl-ACP:NADP+ oxidoreductase (EC 1.1.1.0), encoded by VY86_RS06680 and VY86_RS17145 and VY86_RS15365.
- 15-methyl-3-hydroxy-hexa-decanoyl-ACP → H2O + 15-methyl-trans-hexa-dec-2-enoyl-ACP in the cytosol. 15-methyl-3-hydroxy-hexa-decanoyl-ACP hydro-lyase (EC 4.2.1.0), no gene assigned.
- NADH + H+ + 15-methyl-trans-hexa-dec-2-enoyl-ACP → NAD + 15-methyl-hexa-decanoyl-ACP in the cytosol. 15-methyl-trans-hexa-dec-2-enoyl-ACP:NAD+ oxidoreductase (A-specific) (EC 1.3.1.0), encoded by VY86_RS19540 and VY86_RS18590.
- NADPH + H+ + 4-methyl-3-oxo-pentanoyl-ACP ⇌ NADP + 4-methyl-3-hydroxy-pentanoyl-ACP in the cytosol. 4-methyl-3-oxo-pentanoyl-ACP:NADP+ oxidoreductase (EC 1.1.1.0), encoded by VY86_RS06680 and VY86_RS17145 and VY86_RS15365.
- NADPH + H+ + 4-methyl-3-oxo-hexanoyl-ACP ⇌ NADP + 4-methyl-3-hydroxy-hexanoyl-ACP in the cytosol. 4-methyl-3-oxo-hexanoyl-ACP:NADP+ oxidoreductase (EC 1.1.1.0), encoded by VY86_RS15365 and VY86_RS17145 and VY86_RS06680.